Organism: Thioclava dalianensis. Proteins placed by automatic annotation (unreviewed entries).

Sub-pathway: 3,4-dihydroxybenzoate from 3-dehydroquinate
Step 2 of 2: 3-dehydroshikimate dehydratase (EC 4.2.1.118). Genes: DL1_17530 (A0A074U6S5)
  3-dehydroshikimate = 3,4-dihydroxybenzoate + H2O [RHEA:24848]

Pathway: 3,4-dihydroxybenzoate biosynthesis (aromatic compound metabolism) in Thioclava dalianensis.
